NAD(+) biosynthesis in Aquifex aeolicus VF5

Class: Cofactor biosynthesis. Proteins placed by automatic annotation (unreviewed entries).

Sub-pathway: nicotinate D-ribonucleotide from nicotinate
Step 1 of 1: nicotinate phosphoribosyltransferase (EC 6.3.4.21). Genes: aq_1056 (O67155)
  5-phospho-alpha-D-ribose 1-diphosphate + nicotinate + ATP + H2O = nicotinate beta-D-ribonucleotide + ADP + phosphate + diphosphate [RHEA:36163]

Sub-pathway: nicotinate D-ribonucleotide from quinolinate
Step 1 of 1: nicotinate-nucleotide diphosphorylase (carboxylating) (EC 2.4.2.19). Genes: nadC (aq_869, O67029)
  nicotinate beta-D-ribonucleotide + CO2 + diphosphate = quinolinate + 5-phospho-alpha-D-ribose 1-diphosphate + 2 H(+) [RHEA:12733]
